One subsystem of EMBL GEMs Acholeplasma palmae J233, a genome-scale metabolic model of Acholeplasma palmae J233: 14 reactions.
The model file names no subsystems; reactions are grouped by the subsystem or pathway that their identifiers have in BiGG, VMH, KEGG or MetaCyc, so a group may be only a fragment of its pathway.

1. D Glycerate 2 phosphate transport via diffusion extracellular to periplasm
   D-Glycerate 2-phosphate [extracellular space] ⇌ D-Glycerate 2-phosphate [periplasm]

2. Aminoimidazole riboside transport via diffusion extracellular to periplasm
   Aminoimidazole-riboside [extracellular space] ⇌ Aminoimidazole-riboside [periplasm]

3. Calcium (Ca+2) transport via diffusion (extracellular to periplasm), EC 3.6.3.8
   Calcium [extracellular space] ⇌ Calcium [periplasm]

4. Cadmium (Cd+2) transport via diffusion (extracellular to periplasm)
   Cadmium [extracellular space] ⇌ Cadmium [periplasm]

5. Chloride (Cl-1) transport via diffusion (extracellular to periplasm)
   Chloride [extracellular space] ⇌ Chloride [periplasm]

6. Copper (Cu+2) transport via diffusion (extracellular to periplasm)
   Cu2+ [extracellular space] ⇌ Cu2+ [periplasm]

7. Iron (III) transport via diffusion (extracellular to periplasm)
   Fe3+ [extracellular space] ⇌ Fe3+ [periplasm]

8. Glycero-3-phosphocholine transport via diffusion (extracellular to periplasm)
   Sn-Glycero-3-phosphocholine [extracellular space] ⇌ Sn-Glycero-3-phosphocholine [periplasm]

9. D-gluconate transport via diffusion (extracellular to periplasm)
   D-Gluconate [extracellular space] ⇌ D-Gluconate [periplasm]

10. H2O transport via diffusion (extracellular to periplasm)
   H2O [extracellular space] ⇌ H2O [periplasm]
   Genes: none (spontaneous)

11. Magnesium (Mg+2) transport via diffusion (extracellular to periplasm)
   Magnesium [extracellular space] ⇌ Magnesium [periplasm]

12. Ammonia transport via diffusion (extracellular to periplasm)
   Ammonium [extracellular space] ⇌ Ammonium [periplasm]
   Genes: none (spontaneous)

13. Nitrite transport via diffusion (extracellular to periplasm)
   Nitrite [extracellular space] ⇌ Nitrite [periplasm]

14. Phosphate transport via diffusion (extracellular to periplasm)
   Phosphate [extracellular space] ⇌ Phosphate [periplasm]

Subsystem: Transport, Outer Membrane Porin